Clusters of the STRING functional association network
Organism: Lysobacter enzymogenes

Chitin binding, and Glycoside hydrolase, family 19, catalytic: chiA2, GLE_1992, GLE_2053, GLE_3278, GLE_4851, GLE_4852
Mixed, incl. Streptogrisin prodomain, and Lectin: GLE_0494, GLE_1989, GLE_2154, GLE_3668, GLE_4212, GLE_4605
Unfolded protein binding, and Proteasome complex: groS, groL, GLE_1966, grpE, dnaK, dnaJ, GLE_2262, GLE_2731, lon, hslU, hslV
Trypsin-like peptidase domain, and Peptidase S8 propeptide/proteinase inhibitor I9 superfamily: GLE_0165, GLE_0166, GLE_3479, GLE_3854, phoA
ATP-dependent protein folding chaperone, and Chaperone binding: groS, groL, grpE, dnaK, dnaJ
PepSY domain, and Lysine-specific metallo-endopeptidase: GLE_0220, nprV, nprV-2, eprA1, GLE_3835
Mixed, incl. Radical SAM, and Sulfotransferase family: GLE_0109, GLE_0591, GLE_0881, GLE_1664, GLE_2867, GLE_2868, GLE_2869, GLE_2870, GLE_2871, GLE_3583, GLE_4698
Mixed, incl. Coproporphyrinogen dehydrogenase activity, and Type I phosphodiesterase / nucleotide pyrophosphatase: GLE_2867, GLE_2868, GLE_2869, GLE_2870, GLE_2871
Mixed, incl. LamG-like jellyroll fold, and Acetyltransferase (GNAT) domain: GLE_0551, GLE_1993, GLE_3121, GLE_3884, GLE_4065, GLE_4066, GLE_4067
Mostly uncharacterized, incl. Prolyl 4-hydroxylase, and ATP-grasp domain, R2K clade family 2: GLE_0519, gluB, GLE_1894, GLE_4459, GLE_4660, GLE_4731, GLE_4811, GLE_4812, GLE_4813, GLE_4814, GLE_4815, GLE_5255
Mixed, incl. Prolyl 4-hydroxylase, and ATP-grasp domain, R2K clade family 2: GLE_0519, gluB, GLE_1894, GLE_4459, GLE_4660, GLE_4731, GLE_5255
Mixed, incl. 3-(3-hydroxy)phenylpropionate metabolic process, and TauD/TfdA-like domain: GLE_4811, GLE_4812, GLE_4813, GLE_4814, GLE_4815
Mostly uncharacterized, incl. Sulfate reduction, and HD domain: GLE_3014, GLE_3015, telA, GLE_3017, GLE_3018, GLE_3019, GLE_5485, GLE_5486, GLE_5487, GLE_5488, GLE_5489
Mixed, incl. Von Willebrand factor, type A, and Sulfate transport: GLE_3015, telA, GLE_3017, GLE_3018, GLE_3019
Mixed, incl. Sulfate reduction, and ATP-binding cassette (ABC) transporter complex: GLE_5485, GLE_5486, GLE_5487, GLE_5488, GLE_5489
Mostly uncharacterized, incl. Phosphate-selective porin O/P, and Domain of unknown function (DUF4135): GLE_0312, GLE_0558, GLE_0833, GLE_1028, GLE_1066, GLE_1082, GLE_1083, GLE_1084, GLE_1294, GLE_1295, GLE_1296, GLE_1518, mipA, GLE_1631, GLE_1690, GLE_1714, GLE_1715, rumA, GLE_1717, sprC, GLE_2435, GLE_2718, GLE_2719, GLE_2720, GLE_2837, GLE_3276, GLE_3312, GLE_3724, GLE_3725, GLE_3726, GLE_3727, GLE_3741, GLE_3870, GLE_4429, GLE_4563, GLE_4960, GLE_4961, GLE_4962, GLE_4963, GLE_4964, GLE_4965, GLE_4966, GLE_5167, phlA, GLE_5177, GLE_5227, GLE_5228, GLE_5265
Mostly uncharacterized, incl. Phosphate-selective porin O/P, and Large cysteine-rich periplasmic protein OmcB-like, DUF11 domain: GLE_0312, GLE_0558, GLE_0833, GLE_1028, GLE_1066, GLE_1082, GLE_1083, GLE_1084, GLE_1294, GLE_1295, GLE_1296, GLE_1518, mipA, GLE_1631, GLE_1690, GLE_1714, GLE_1715, rumA, GLE_1717, sprC, GLE_2435, GLE_2837, GLE_3276, GLE_3312, GLE_3724, GLE_3725, GLE_3726, GLE_3727, GLE_3741, GLE_3870, GLE_4429, GLE_4966, GLE_5167, phlA, GLE_5177, GLE_5227, GLE_5228, GLE_5265
Mixed, incl. Phosphate-selective porin O/P, and CalX-like domain superfamily: GLE_0312, GLE_0558, GLE_0833, GLE_1028, GLE_1294, GLE_1295, GLE_1296, GLE_1518, mipA, GLE_1631, GLE_1690, sprC, GLE_2435, GLE_3276, GLE_3312, GLE_3741, GLE_3870, GLE_4429, GLE_5167, phlA, GLE_5177, GLE_5227, GLE_5228, GLE_5265
Mixed, incl. Phosphate-selective porin O/P, and CalX-like domain superfamily: GLE_0312, GLE_0558, GLE_0833, GLE_1028, GLE_1518, GLE_1631, GLE_1690, sprC, GLE_2435, GLE_3276, GLE_3312, GLE_3741, GLE_3870, GLE_4429, GLE_5167, phlA, GLE_5177, GLE_5265
Mixed, incl. CalX-like domain superfamily, and Type 2 lantibiotic biosynthesis protein LanM: GLE_0312, GLE_0558, GLE_0833, GLE_1518, GLE_1631, GLE_1690, sprC, GLE_3276, GLE_4429, GLE_5177, GLE_5265
Mixed, incl. SbsA, Ig-like domain, and CalX-like domain superfamily: GLE_0558, GLE_0833, GLE_1518, GLE_1631, GLE_3276
Mixed, incl. ADP transport, and DUF218 domain: GLE_1066, GLE_1082, GLE_1083, GLE_1084, GLE_1714, GLE_1715, rumA, GLE_1717, GLE_2837, GLE_4966
Mixed, incl. DUF218 domain, and Peptidase M50, putative membrane-associated zinc metallopeptidase: GLE_1066, GLE_1714, GLE_1715, GLE_2837, GLE_4966
Mixed, incl. Peptidyl-arginine modification, and Domain of unknown function (DUF4135): GLE_4960, GLE_4961, GLE_4962, GLE_4963, GLE_4964, GLE_4965
Mixed, incl. Entry into host, and Thiol protease: GLE_1250, GLE_1251, GLE_1252, GLE_1253, GLE_2082, GLE_2083, GLE_2084, GLE_2085, GLE_2086, GLE_2941, GLE_2942, GLE_2943, GLE_3667, GLE_3669, GLE_3670, GLE_3671, GLE_4039, GLE_4040
Mixed, incl. Entry into host, and Tip attachment protein J: GLE_2082, GLE_2083, GLE_2084, GLE_2085, GLE_2086, GLE_3667, GLE_3669, GLE_3670, GLE_3671, GLE_4039, GLE_4040
Entry into host, and Outer membrane autotransporter barrel: GLE_2082, GLE_2083, GLE_2084, GLE_2085, GLE_2086
Clp ATPase, C-terminal, and Chaperone binding: clpS, clpA, clpX, clpP, clpB
Mixed, incl. Sodium:dicarboxylate symporter, and HTH ArsR-type DNA-binding domain: GLE_1441, GLE_1442, GLE_1443, GLE_1444, GLE_1445
Mixed, incl. ADP transport, and NAD-dependent epimerase/dehydratase: GLE_1085, GLE_1086, GLE_1087, GLE_1088, GLE_1089, GLE_1090
Mixed, incl. Receptor ligand activity, and Domain of unknown function DUF6531: GLE_1860, GLE_1861, GLE_1862, GLE_1863, GLE_1864, GLE_2050, pqaA, GLE_2052, GLE_2801, GLE_2802
Mixed, incl. Domain of unknown function DUF6531: GLE_1860, GLE_1861, GLE_1862, GLE_1863, GLE_1864
Mixed, incl. Receptor ligand activity, and Peptidase M23: GLE_2050, pqaA, GLE_2052, GLE_2801, GLE_2802
Mixed, incl. Protein transmembrane transport, and Peptidase M15C: GLE_0427, ply, GLE_0429, GLE_0430, icmF, GLE_0432, GLE_0433, GLE_0434, tssA, GLE_0436, GLE_0442, GLE_0443, tssK, tssJ, tssB, tssC, GLE_0449, tssE, vasA, tssG, clpV, GLE_0455, tssB-2, tssC-2, GLE_2574, GLE_2575, tssE-2, vasA-2, GLE_2578, clpV-2, GLE_2580, tssI, GLE_2582, GLE_2583, tssK-2, GLE_2585, icmF-2, GLE_2587, GLE_2588, GLE_2589, tssA-2, ply-2, sugE, GLE_3329, GLE_3330, tssI-2, GLE_3332, GLE_3333, GLE_3334, GLE_3335, GLE_3336, GLE_3337
Mixed, incl. Protein transmembrane transport, and Peptidase M15C: GLE_0427, ply, GLE_0429, GLE_0430, icmF, GLE_0432, GLE_0433, GLE_0434, tssA, GLE_0436, GLE_0442, GLE_0443, tssK, tssJ, tssB, tssC, GLE_0449, tssE, vasA, tssG, clpV, GLE_0455, tssB-2, tssC-2, GLE_2574, GLE_2575, tssE-2, vasA-2, GLE_2578, clpV-2, GLE_2580, tssI, GLE_2582, GLE_2583, tssK-2, GLE_2585, icmF-2, GLE_2587, GLE_2588, GLE_2589, tssA-2, ply-2
Protein transmembrane transport, and IraD/Gp25-like: ply, tssA, GLE_0436, GLE_0442, GLE_0443, tssK, tssJ, tssB, tssC, GLE_0449, tssE, vasA, tssG, clpV, GLE_0455, tssB-2, tssC-2, GLE_2574, GLE_2575, tssE-2, vasA-2, GLE_2578, clpV-2, tssI, GLE_2582, GLE_2583, tssK-2, GLE_2585, icmF-2, GLE_2587, GLE_2588, GLE_2589, tssA-2
Mixed, incl. Protein transmembrane transport, and IraD/Gp25-like: tssB-2, tssC-2, GLE_2574, GLE_2575, tssE-2, vasA-2, GLE_2578, clpV-2, tssI, GLE_2583, tssK-2, GLE_2585, icmF-2, GLE_2587, GLE_2588, GLE_2589, tssA-2
Mixed, incl. IraD/Gp25-like, and TssC1, C-terminal: tssB-2, tssC-2, GLE_2574, GLE_2575, tssE-2, vasA-2, GLE_2578
Mixed, incl. IcmF-related, and T6S-associated protein TagF: GLE_2583, tssK-2, GLE_2585, icmF-2, GLE_2587
Protein transmembrane transport, and IraD/Gp25-like: tssA, GLE_0442, GLE_0443, tssK, tssJ, tssB, tssC, GLE_0449, tssE, vasA, tssG, clpV, GLE_0455
